Pyridoxal 5'-phosphate biosynthesis in Lachancea fermentati

Class: Cofactor biosynthesis. Proteins placed by automatic annotation (unreviewed entries).

Member: pyridoxal 5'-phosphate synthase (glutamine hydrolyzing) (EC 4.3.3.6). Genes: LAFE_0H15676G (A0A1G4MKV8)
  aldehydo-D-ribose 5-phosphate + D-glyceraldehyde 3-phosphate + L-glutamine = pyridoxal 5'-phosphate + L-glutamate + phosphate + 3 H2O + H(+) [RHEA:31507]
